Organism: Chitinophaga arvensicola. Proteins placed by automatic annotation (unreviewed entries).

Sub-pathway: pyridoxal 5'-phosphate from pyridoxine 5'-phosphate
Step 1 of 1: pyridoxal 5'-phosphate synthase (EC 1.4.3.5). Genes: pdxH (SAMN04488122_0502, A0A1I0P366)
  pyridoxine 5'-phosphate + O2 = pyridoxal 5'-phosphate + H2O2 [RHEA:15149]
  pyridoxamine 5'-phosphate + O2 + H2O = pyridoxal 5'-phosphate + H2O2 + NH4(+) [RHEA:15817]

Pathway: pyridoxal 5'-phosphate salvage (cofactor metabolism) in Chitinophaga arvensicola.
